AMP biosynthesis via salvage pathway in Herpetotheres cachinnans

Class: Purine metabolism. Proteins placed by automatic annotation (unreviewed entries).

Sub-pathway: AMP from adenine
Step 1 of 1: adenine phosphoribosyltransferase (EC 2.4.2.7). Genes: Aprt (HERCAC_R06570, A0A7L0GMH7)
  AMP + diphosphate = 5-phospho-alpha-D-ribose 1-diphosphate + adenine [RHEA:16609]

Sub-pathway: AMP from adenosine
Step 1 of 1: adenosine kinase (EC 2.7.1.20). Genes: Adk (HERCAC_R05112, A0A7L0G9W6)
  adenosine + ATP = AMP + ADP + H(+) [RHEA:20824]
